Prephenate biosynthesis in Marinomonas pollencensis

Class: Metabolic intermediate biosynthesis. Proteins placed by automatic annotation (unreviewed entries).

Sub-pathway: prephenate from chorismate
Step 1 of 1: chorismate mutase (EC 5.4.99.5); prephenate dehydratase (EC 4.2.1.51). Genes: DFP81_10485 (A0A3E0DMV5)
  chorismate = prephenate [RHEA:13897]
  prephenate + H(+) = 3-phenylpyruvate + CO2 + H2O [RHEA:21648]
